Target: Actrt2
Organism: Mus musculus (translated from human by orthology)
Evidence: text mining, prediction, high-throughput screens or automatic expansion of pathway diagrams; not curated as such by hand
Identifier: Q9D9L5
Protein name: Actin-related protein T2

Text-mined or predicted regulation:
- Ctcf (Transcriptional repressor CTCF) regulates transcription of Actrt2 [PAZAR, DoRothEA confidence D; PMID 20219941, 21795385]
- Ets1 (Protein C-ets-1) regulates transcription of Actrt2 [PAZAR, DoRothEA confidence D; PMID 20019798]
- Tal1 (T-cell acute lymphocytic leukemia protein 1 homolog) regulates transcription of Actrt2 [PAZAR, DoRothEA confidence D; PMID 21795385]
- Transcription factors without a cited paper, each regulates transcription of Actrt2: Egr1, Runx1, Tfap2c [PAZAR, DoRothEA confidence D]; Hsf1, Prdm14 [ReMap, DoRothEA confidence D]; Znf263 [PAZAR, ReMap, DoRothEA confidence B]